IMP biosynthesis via de novo pathway in Mycobacterium longobardum

Class: Purine metabolism. Proteins placed by automatic annotation (unreviewed entries).

Sub-pathway: IMP from 5-formamido-1-(5-phospho-D-ribosyl)imidazole-4-carboxamide
Step 1 of 1: IMP cyclohydrolase (EC 3.5.4.10); phosphoribosylaminoimidazolecarboxamide formyltransferase (EC 2.1.2.3). Genes: purH (AWC16_04740, A0A1X1YR52)
  IMP + H2O = 5-formamido-1-(5-phospho-D-ribosyl)imidazole-4-carboxamide [RHEA:18445]
  (6R)-10-formyltetrahydrofolate + 5-amino-1-(5-phospho-beta-D-ribosyl)imidazole-4-carboxamide = 5-formamido-1-(5-phospho-D-ribosyl)imidazole-4-carboxamide + (6S)-5,6,7,8-tetrahydrofolate [RHEA:22192]

Sub-pathway: N(1)-(5-phospho-D-ribosyl)glycinamide from 5-phospho-alpha-D-ribose 1-diphosphate
Step 1 of 2: amidophosphoribosyltransferase (EC 2.4.2.14). Genes: purF (AWC16_11930, A0A1X1YJG3)
  5-phospho-beta-D-ribosylamine + L-glutamate + diphosphate = 5-phospho-alpha-D-ribose 1-diphosphate + L-glutamine + H2O [RHEA:14905]
Step 2 of 2: phosphoribosylamine--glycine ligase (EC 6.3.4.13). Genes: purD (AWC16_11775, A0A1X1YJP8)
  5-phospho-beta-D-ribosylamine + glycine + ATP = N(1)-(5-phospho-beta-D-ribosyl)glycinamide + ADP + phosphate + H(+) [RHEA:17453]

Sub-pathway: N(2)-formyl-N(1)-(5-phospho-D-ribosyl)glycinamide from N(1)-(5-phospho-D-ribosyl)glycinamide (10-formyl THF route)
Step 1 of 1: phosphoribosylglycinamide formyltransferase 1 (EC 2.1.2.2). Genes: purN (AWC16_04735, A0A1X1YR44)
  N(1)-(5-phospho-beta-D-ribosyl)glycinamide + (6R)-10-formyltetrahydrofolate = N(2)-formyl-N(1)-(5-phospho-beta-D-ribosyl)glycinamide + (6S)-5,6,7,8-tetrahydrofolate + H(+) [RHEA:15053]

Sub-pathway: 5-amino-1-(5-phospho-D-ribosyl)imidazole from N(2)-formyl-N(1)-(5-phospho-D-ribosyl)glycinamide
Step 1 of 2: phosphoribosylformylglycinamidine synthase (EC 6.3.5.3). Genes: purL (AWC16_11910, A0A1X1YJH6), purS (AWC16_11885, A0A1X1YJR2)
  N(2)-formyl-N(1)-(5-phospho-beta-D-ribosyl)glycinamide + L-glutamine + ATP + H2O = 2-formamido-N(1)-(5-O-phospho-beta-D-ribosyl)acetamidine + L-glutamate + ADP + phosphate + H(+) [RHEA:17129]
Step 1 of 2: phosphoribosylformylglycinamidine synthase (EC 6.3.5.3); glutaminase (EC 3.5.1.2). Genes: purQ (AWC16_11890, A0A1X1YJJ0)
  N(2)-formyl-N(1)-(5-phospho-beta-D-ribosyl)glycinamide + L-glutamine + ATP + H2O = 2-formamido-N(1)-(5-O-phospho-beta-D-ribosyl)acetamidine + L-glutamate + ADP + phosphate + H(+) [RHEA:17129]
  L-glutamine + H2O = L-glutamate + NH4(+) [RHEA:15889]
Step 2 of 2: phosphoribosylformylglycinamidine cyclo-ligase (EC 6.3.3.1). Genes: purM (AWC16_11950, A0A1X1YJJ9)
  2-formamido-N(1)-(5-O-phospho-beta-D-ribosyl)acetamidine + ATP = 5-amino-1-(5-phospho-beta-D-ribosyl)imidazole + ADP + phosphate + H(+) [RHEA:23032]

Sub-pathway: 5-amino-1-(5-phospho-D-ribosyl)imidazole-4-carboxylate from 5-amino-1-(5-phospho-D-ribosyl)imidazole (N5-CAIR route)
Step 1 of 2: 5-(carboxyamino)imidazole ribonucleotide synthase (EC 6.3.4.18). Genes: purK (AWC16_22410, A0A1X1Y7E7)
  5-amino-1-(5-phospho-beta-D-ribosyl)imidazole + hydrogencarbonate + ATP = 5-carboxyamino-1-(5-phospho-D-ribosyl)imidazole + ADP + phosphate + 2 H(+) [RHEA:19317]
Step 2 of 2: 5-(carboxyamino)imidazole ribonucleotide mutase (EC 5.4.99.18). Genes: purE (AWC16_22415, A0A1X1Y7I3)
  5-carboxyamino-1-(5-phospho-D-ribosyl)imidazole + H(+) = 5-amino-1-(5-phospho-D-ribosyl)imidazole-4-carboxylate [RHEA:13193]

Sub-pathway: 5-amino-1-(5-phospho-D-ribosyl)imidazole-4-carboxamide from 5-amino-1-(5-phospho-D-ribosyl)imidazole-4-carboxylate
Step 1 of 2: phosphoribosylaminoimidazolesuccinocarboxamide synthase (EC 6.3.2.6). Genes: purC (AWC16_11840, A0A1X1YJQ4)
  5-amino-1-(5-phospho-D-ribosyl)imidazole-4-carboxylate + L-aspartate + ATP = (2S)-2-[5-amino-1-(5-phospho-beta-D-ribosyl)imidazole-4-carboxamido]succinate + ADP + phosphate + 2 H(+) [RHEA:22628]
Step 2 of 2: adenylosuccinate lyase (EC 4.3.2.2). Genes: AWC16_11815 (A0A1X1YJE2)
  (2S)-2-[5-amino-1-(5-phospho-beta-D-ribosyl)imidazole-4-carboxamido]succinate = 5-amino-1-(5-phospho-beta-D-ribosyl)imidazole-4-carboxamide + fumarate [RHEA:23920]
  N(6)-(1,2-dicarboxyethyl)-AMP = fumarate + AMP [RHEA:16853]

Sub-pathway: formate from 10-formyl-5,6,7,8-tetrahydrofolate
Step 1 of 1: formyltetrahydrofolate deformylase (EC 3.5.1.10). Genes: purU (AWC16_21380, A0A1X1Y8B2)
  (6R)-10-formyltetrahydrofolate + H2O = (6S)-5,6,7,8-tetrahydrofolate + formate + H(+) [RHEA:19833]
